A KEGG organism pathway
Organism: Achromobacter seleniivolatilans (Prokaryotes > Bacteria > Betaproteobacteria > Achromobacter)
The steps and any description are KEGG's general ones. This genome's genes are matched to them by orthology.

[Interactions and regulation (reference wiring, genes placed by orthology)]
RAS12_03335 [iscS] activates RAS12_08295 [TST]/RAS12_14120 [TST].
RAS12_03335 [iscS] activates RAS12_12405 [tusA].
RAS12_28530 [moaD] binds moeB.
RAS12_28530 [moaD] activates RAS12_28525 [MOCS2B].
RAS12_03335 [iscS] activates moeB.

[Genes]
RAS12_03335: IscS subfamily cysteine desulfurase [K04487; EC 2.8.1.7]
RAS12_08295: sulfurtransferase [K01011; EC 2.8.1.1, 2.8.1.2]
RAS12_14120: sulfurtransferase [K01011; EC 2.8.1.1, 2.8.1.2]
RAS12_12405: sulfurtransferase TusA family protein [K04085; EC 2.8.1.-]
mnmA (RAS12_13610): tRNA 2-thiouridine(34) synthase MnmA [K00566; EC 2.8.1.13]
RAS12_28525: molybdenum cofactor biosynthesis protein MoaE [K03635; EC 2.8.1.12]
moaA (RAS12_08715): GTP 3',8-cyclase MoaA [K03639; EC 4.1.99.22]
moaA (RAS12_28505): GTP 3',8-cyclase MoaA [K03639; EC 4.1.99.22]
RAS12_28530: MoaD/ThiS family protein [K03636]
moeB (RAS12_23590): molybdopterin-synthase adenylyltransferase MoeB [K21029; EC 2.7.7.80]
moaC (RAS12_28535): cyclic pyranopterin monophosphate synthase MoaC [K03637; EC 4.6.1.17]
mog (RAS12_28870): molybdopterin adenylyltransferase [K03831; EC 2.7.7.75]
moaB (RAS12_28520): molybdenum cofactor biosynthesis protein [K03638; EC 2.7.7.75]
thiS (RAS12_25685): sulfur carrier protein ThiS [K03154]

Name of this pathway: Sulfur relay system - Achromobacter seleniivolatilans
KEGG pathway asel04122
Class: Genetic Information Processing > Folding, sorting and degradation
